Organism: Bradyrhizobium erythrophlei. Proteins placed by automatic annotation (unreviewed entries).

Sub-pathway: UDP-N-acetyl-alpha-D-glucosamine from N-acetyl-alpha-D-glucosamine 1-phosphate
Step 1 of 1: UDP-N-acetylglucosamine diphosphorylase (EC 2.7.7.23); glucosamine-1-phosphate N-acetyltransferase (EC 2.3.1.157). Genes: glmU (SAMN05444170_6698, A0A1M7UTV1)
  N-acetyl-alpha-D-glucosamine 1-phosphate + UTP + H(+) = UDP-N-acetyl-alpha-D-glucosamine + diphosphate [RHEA:13509]
  alpha-D-glucosamine 1-phosphate + acetyl-CoA = N-acetyl-alpha-D-glucosamine 1-phosphate + CoA + H(+) [RHEA:13725]

Pathway: UDP-N-acetyl-alpha-D-glucosamine biosynthesis (nucleotide-sugar biosynthesis) in Bradyrhizobium erythrophlei.
